Fatty acid degradation - Phenylobacterium zucineum
KEGG pathway pzu00071
Organism: Phenylobacterium zucineum (Prokaryotes > Bacteria > Alphaproteobacteria > Phenylobacterium)
Projected from a reference pathway through KEGG orthologs, so not all of it need apply to this organism.
Class: Metabolism > Lipid metabolism

Reactions
- Palmitoyl-CoA => trans-Hexadec-2-enoyl-CoA. Palmitoyl-CoA + FAD <=> trans-Hexadec-2-enoyl-CoA + FADH2 (R01279, EC 1.3.8.7). Catalysed by acyl-CoA dehydrogenase: PHZ_c3172, PHZ_c3248, PHZ_c3299, PHZ_c1171, PHZ_c1921, PHZ_c2118, PHZ_c0388, PHZ_c1197, PHZ_c3023, PHZ_c3174.
- (S)-3-Hydroxyhexadecanoyl-CoA <=> 3-Oxopalmitoyl-CoA. (S)-3-Hydroxyhexadecanoyl-CoA + NAD+ <=> 3-Oxopalmitoyl-CoA + NADH + H+ (R04737, EC 1.1.1.35). Catalysed by 3-hydroxyacyl-CoA dehydrogenase: PHZ_c3217.
- Tetradecanoyl-CoA => trans-Tetradec-2-enoyl-CoA. Tetradecanoyl-CoA + FAD <=> trans-Tetradec-2-enoyl-CoA + FADH2 (R03990, EC 1.3.8.7). Catalysed by acyl-CoA dehydrogenase: PHZ_c3172, PHZ_c3248, PHZ_c3299, PHZ_c1171, PHZ_c1921, PHZ_c2118, PHZ_c0388, PHZ_c1197, PHZ_c3023, PHZ_c3174.
- (S)-3-Hydroxytetradecanoyl-CoA <=> 3-Oxotetradecanoyl-CoA. (S)-3-Hydroxytetradecanoyl-CoA + NAD+ <=> 3-Oxotetradecanoyl-CoA + NADH (R04739, EC 1.1.1.35). Catalysed by 3-hydroxyacyl-CoA dehydrogenase: PHZ_c3217.
- Lauroyl-CoA => 2-trans-Dodecenoyl-CoA. Lauroyl-CoA + FAD <=> 2-trans-Dodecenoyl-CoA + FADH2 (R03857, EC 1.3.8.7). Catalysed by acyl-CoA dehydrogenase: PHZ_c3172, PHZ_c3248, PHZ_c3299, PHZ_c1171, PHZ_c1921, PHZ_c2118, PHZ_c0388, PHZ_c1197, PHZ_c3023, PHZ_c3174.
- (S)-3-Hydroxydodecanoyl-CoA <=> 3-Oxododecanoyl-CoA. (S)-3-Hydroxydodecanoyl-CoA + NAD+ <=> 3-Oxododecanoyl-CoA + NADH + H+ (R04741, EC 1.1.1.35). Catalysed by 3-hydroxyacyl-CoA dehydrogenase: PHZ_c3217.
- Decanoyl-CoA => trans-Dec-2-enoyl-CoA. Decanoyl-CoA + FAD <=> trans-Dec-2-enoyl-CoA + FADH2 (R04754, EC 1.3.8.7). Catalysed by acyl-CoA dehydrogenase: PHZ_c3172, PHZ_c3248, PHZ_c3299, PHZ_c1171, PHZ_c1921, PHZ_c2118, PHZ_c0388, PHZ_c1197, PHZ_c3023, PHZ_c3174.
- (S)-Hydroxydecanoyl-CoA <=> 3-Oxodecanoyl-CoA. (S)-Hydroxydecanoyl-CoA + NAD+ <=> 3-Oxodecanoyl-CoA + NADH + H+ (R04743, EC 1.1.1.35). Catalysed by 3-hydroxyacyl-CoA dehydrogenase: PHZ_c3217.
- Octanoyl-CoA => trans-Oct-2-enoyl-CoA. Octanoyl-CoA + FAD <=> trans-Oct-2-enoyl-CoA + FADH2 (R03777, EC 1.3.8.7). Catalysed by acyl-CoA dehydrogenase: PHZ_c3172, PHZ_c3248, PHZ_c3299, PHZ_c1171, PHZ_c1921, PHZ_c2118, PHZ_c0388, PHZ_c1197, PHZ_c3023, PHZ_c3174.
- (S)-3-Hydroxyoctanoyl-CoA <=> 3-Oxooctanoyl-CoA. (S)-3-Hydroxyoctanoyl-CoA + NAD+ <=> 3-Oxooctanoyl-CoA + NADH + H+ (R04745, EC 1.1.1.35). Catalysed by 3-hydroxyacyl-CoA dehydrogenase: PHZ_c3217.
- Hexanoyl-CoA => trans-Hex-2-enoyl-CoA. Hexanoyl-CoA + FAD <=> trans-Hex-2-enoyl-CoA + FADH2 (R04751, EC 1.3.8.7). Catalysed by acyl-CoA dehydrogenase: PHZ_c3172, PHZ_c3248, PHZ_c3299, PHZ_c1171, PHZ_c1921, PHZ_c2118, PHZ_c0388, PHZ_c1197, PHZ_c3023, PHZ_c3174.
- (S)-Hydroxyhexanoyl-CoA <=> 3-Oxohexanoyl-CoA. (S)-Hydroxyhexanoyl-CoA + NAD+ <=> 3-Oxohexanoyl-CoA + NADH + H+ (R04748, EC 1.1.1.35). Catalysed by 3-hydroxyacyl-CoA dehydrogenase: PHZ_c3217.
- 3-Oxohexanoyl-CoA <=> Butanoyl-CoA + Acetyl-CoA. Acetyl-CoA + Butanoyl-CoA <=> CoA + 3-Oxohexanoyl-CoA (R01177, EC 2.3.1.9). Catalysed by acetyl-CoA C-acetyltransferase: PHZ_c2504, PHZ_c1098, phbA (PHZ_c0431), PHZ_c3245, PHZ_c2363, PHZ_c1574, PHZ_c2525, PHZ_c0793, PHZ_c2007, PHZ_c0760, PHZ_c3218.
- Butanoyl-CoA => Crotonoyl-CoA. Butanoyl-CoA + FAD <=> FADH2 + Crotonoyl-CoA (R01175, EC 1.3.8.7). Catalysed by acyl-CoA dehydrogenase: PHZ_c3172, PHZ_c3248, PHZ_c3299, PHZ_c1171, PHZ_c1921, PHZ_c2118, PHZ_c0388, PHZ_c1197, PHZ_c3023, PHZ_c3174.
- (S)-3-Hydroxybutanoyl-CoA <=> Acetoacetyl-CoA. (S)-3-Hydroxybutanoyl-CoA + NAD+ <=> Acetoacetyl-CoA + NADH + H+ (R01975, EC 1.1.1.35). Catalysed by 3-hydroxyacyl-CoA dehydrogenase: PHZ_c3217.
- Acetoacetyl-CoA <=> Acetyl-CoA. 2 Acetyl-CoA <=> CoA + Acetoacetyl-CoA (R00238, EC 2.3.1.9). Catalysed by acetyl-CoA C-acetyltransferase: PHZ_c2504, PHZ_c1098, phbA, PHZ_c3245, PHZ_c2363, PHZ_c1574, PHZ_c2525, PHZ_c0793, PHZ_c2007, PHZ_c0760, PHZ_c3218.
- Hexadecanoic acid <=> Palmitoyl-CoA. ATP + Hexadecanoic acid + CoA <=> AMP + Palmitoyl-CoA + Diphosphate (R01280, EC 6.2.1.3). Catalysed by long-chain-fatty-acid---CoA ligase: PHZ_c0733, PHZ_c2531, PHZ_c2510, PHZ_c3062.
- Acyl-carrier protein + Long-chain fatty acid <=> Long-chain acyl-[acyl-carrier protein]. ATP + Long-chain fatty acid + Acyl-carrier protein <=> AMP + Diphosphate + Long-chain acyl-[acyl-carrier protein] (R01406, EC 6.2.1.20). Catalysed by acyl-[acyl-carrier-protein]-phospholipid O-acyltransferase / long-chain-fatty-acid--[acyl-carrier-protein] ligase: PHZ_c1738.
- Glutaryl-CoA => Crotonoyl-CoA. Glutaryl-CoA + FAD <=> FADH2 + Crotonoyl-CoA + CO2 (R02487, EC 1.3.8.6). Catalysed by glutaryl-CoA dehydrogenase: gcdH (PHZ_c0291).
- Primary alcohol <=> Aldehyde. Primary alcohol + NAD+ <=> Aldehyde + NADH + H+ (R00623, EC 1.1.1.1). Catalysed by S-(hydroxymethyl)glutathione dehydrogenase / alcohol dehydrogenase: PHZ_c2025, adhI (PHZ_c0845); alcohol dehydrogenase, propanol-preferring: PHZ_c2794.
- Aldehyde <=> Fatty acid. Aldehyde + NAD+ + H2O <=> Fatty acid + NADH + H+ (R00631, EC 1.2.1.3). Catalysed by aldehyde dehydrogenase (NAD+): PHZ_c2846.
- Oxidized rubredoxin => Reduced rubredoxin. 2 Reduced rubredoxin + NAD+ + H+ <=> 2 Oxidized rubredoxin + NADH (R02000, EC 1.18.1.3). Catalysed by 3-phenylpropionate/trans-cinnamate dioxygenase ferredoxin reductase component: PHZ_c0214.

Modules complete in this genome
- beta-Oxidation, acyl-CoA synthesis (M00086)
